A KEGG organism pathway
Organism: Otolemur garnettii (small-eared galago) (Eukaryotes > Animals > Mammals > Primates)
Derived from the reference map by orthology, which does not show that the pathway is active here.

Interactions and regulation (reference wiring, genes placed by orthology):
- Key: -> activation, -| inhibition, => induced expression, =| repressed expression, --- binding, -+- dissociation, ..> indirect effect, -/- lost interaction, ... state change.
- CD86 -> CD28; CTLA4
- VEGFA -> FLT1
- ANGPT1 --- TEK
- ITGAL/ITGB2/100965552 [ITGB2] --- ICAM1
- TLR2/TLR4 -> JUN/FOS (indirect effect)
- TNFSF11 -> TNFRSF11A

Genes:
- 100958924: cathepsin L1 [K01365; EC 3.4.22.15]
- CTSL (100963673): cathepsin L1 [K01365; EC 3.4.22.15]
- CTSK (100950359): cathepsin K isoform X3 [K01371; EC 3.4.22.38]
- MMP1 (100951906): interstitial collagenase [K01388; EC 3.4.24.7]
- 100952217: stromelysin-1 [K01394; EC 3.4.24.17]
- ATP6V1H (100956396): V-type proton ATPase subunit H isoform X2 [K02144]
- ATP6V1A (100958623): V-type proton ATPase catalytic subunit A isoform X1 [K02145; EC 7.1.2.2]
- ATP6V0D1 (100946773): V-type H+-transporting ATPase subunit d [K02146]
- ATP6V0D2 (100957789): V-type H+-transporting ATPase subunit d [K02146]
- ATP6V1B2 (100947357): V-type proton ATPase subunit B, brain isoform [K02147]
- ATP6V1B1 (100957955): V-type proton ATPase subunit B, kidney isoform [K02147]
- ATP6V1C2 (100951339): V-type proton ATPase subunit C 2 isoform X2 [K02148]
- ATP6V1C1 (100956642): V-type proton ATPase subunit C 1 [K02148]
- ATP6V1D (100966499): V-type proton ATPase subunit D [K02149]
- ATP6V1E2 (100944079): V-type proton ATPase subunit E 2 [K02150]
- ATP6V1E1 (100947800): V-type proton ATPase subunit E 1 [K02150]
- ATP6V1F (100957215): V-type proton ATPase subunit F [K02151]
- ATP6V1G3 (100945054): V-type proton ATPase subunit G 3 [K02152]
- ATP6V1G1 (100953222): V-type proton ATPase subunit G 1 [K02152]
- ATP6V1G2 (100962470): V-type proton ATPase subunit G 2 isoform X1 [K02152]
- ATP6V0E1 (100944664): V-type H+-transporting ATPase subunit e [K02153]
- ATP6V0E2 (100945473): V-type H+-transporting ATPase subunit e [K02153]
- ATP6V0A2 (100943041): V-type proton ATPase 116 kDa subunit a isoform X3 [K02154]
- ATP6V0A4 (100950212): V-type proton ATPase 116 kDa subunit a [K02154]
- ATP6V0A1 (100956462): V-type proton ATPase 116 kDa subunit a isoform X2 [K02154]
- TCIRG1 (100965025): V-type proton ATPase 116 kDa subunit a isoform X1 [K02154]
- ATP6V0C (100949573): V-type H+-transporting ATPase 16kDa proteolipid subunit [K02155]
- TNF (100963613): tumor necrosis factor [K03156]
- LTB (100963930): lymphotoxin-beta isoform X1 [K03157]
- ATP6V0B (100945639): V-type H+-transporting ATPase 21kDa proteolipid subunit [K03661]
- ATP6AP1 (100964848): V-type proton ATPase subunit S1 [K03662]
- FOS (100953435): proto-oncogene c-Fos [K04379]
- IL1A (100961897): interleukin-1 alpha [K04383]
- JUN (100965098): transcription factor AP-1 [K04448]
- IL1B (100944877): interleukin-1 beta [K04519]
- IFNG (100945607): interferon gamma [K04687]
- FLT1 (100946241): vascular endothelial growth factor receptor 1 [K05096; EC 2.7.10.1]
- TEK (100966523): LOW QUALITY PROTEIN: angiopoietin-1 receptor [K05121; EC 2.7.10.1]
- TNFRSF11A (100948400): tumor necrosis factor receptor superfamily member 11A [K05147]
- PTH (100957160): parathyroid hormone [K05261]
- IL6 (100949231): LOW QUALITY PROTEIN: interleukin-6 [K05405]
- 100955463: C-C motif chemokine 3 [K05408]
- 100955778: C-C motif chemokine 3 [K05408]
- CD86 (100948329): T-lymphocyte activation antigen CD86 isoform X3 [K05413]
- IL11 (100960344): interleukin-11 [K05417]
- IL23A (100943872): interleukin-23 subunit alpha [K05426]
- CSF2 (100958428): granulocyte-macrophage colony-stimulating factor [K05427]
- IL15 (100948308): interleukin-15 [K05433]
- VEGFA (100960272): vascular endothelial growth factor A [K05448]
- CSF1 (100942777): macrophage colony-stimulating factor 1 [K05453]
- ANGPT1 (100950768): angiopoietin-1 isoform X2 [K05465]
- TNFSF11 (100964778): tumor necrosis factor ligand superfamily member 11 [K05473]
- TNFSF13 (105887106): tumor necrosis factor ligand superfamily member 13 isoform X1 [K05475]
- TNFSF13B (100954390): tumor necrosis factor ligand superfamily member 13B [K05476]
- IL18 (100964386): interleukin-18 isoform X3 [K05482]
- IL17A (100954700): interleukin-17A [K05489]
- 100950823: C-X-C motif chemokine 1/2/3 [K05505]
- 100952509: C-X-C motif chemokine 1/2/3 [K05505]
- 100952827: C-X-C motif chemokine 1/2/3 [K05505]
- 100951772: C-X-C motif chemokine 5/6 [K05506]
- ITGAL (100963323): integrin alpha-L isoform X1 [K05718]
- ITGB2 (100944658): LOW QUALITY PROTEIN: integrin beta-2 [K06464]
- 100965552: LOW QUALITY PROTEIN: integrin beta-2-like [K06464]
- CD28 (100942667): T-cell-specific surface glycoprotein CD28 [K06470]
- ICAM1 (100964084): intercellular adhesion molecule 1 [K06490]
- CTLA4 (100942154): cytotoxic T-lymphocyte protein 4 isoform X1 [K06538]
- 100940711: HLA class II histocompatibility antigen, DP alpha 1 chain [K06752]
- 100956803: HLA class II histocompatibility antigen, DRB1-4 beta chain-like [K06752]
- 100957117: HLA class II histocompatibility antigen, DRB1-1 beta chain isoform X1 [K06752]
- 100957422: HLA class II histocompatibility antigen, DR alpha chain [K06752]
- 100957736: SLA class II histocompatibility antigen, DQ haplotype D alpha chain-like [K06752]
- 100959019: HLA class II histocompatibility antigen, DM beta chain [K06752]
- 100959331: HLA class II histocompatibility antigen, DM alpha chain isoform X1 [K06752]
- 100960158: HLA class II histocompatibility antigen, DO alpha chain [K06752]
- 100961105: HLA class II histocompatibility antigen, DP beta 1 chain [K06752]
- 100966668: HLA class II histocompatibility antigen, DQ beta 1 chain-like isoform X1 [K06752]
- 105886937: HLA class II histocompatibility antigen, DO beta chain [K06752]
- CXCL8 (111725388): interleukin-8 [K10030]
- CXCL12 (100946548): stromal cell-derived factor 1 [K10031]
- TLR2 (100964048): toll-like receptor 2 [K10159]
- TLR4 (100956359): toll-like receptor 4 [K10160]
- CCL5 (100957034): C-C motif chemokine 5 [K12499]
- TGFB1 (100949640): transforming growth factor beta-1 isoform X2 [K13375]
- TGFB2 (100956747): transforming growth factor beta-2 isoform X2 [K13376]
- TGFB3 (100955213): transforming growth factor beta-3 [K13377]
- ACP5 (100951073): tartrate-resistant acid phosphatase type 5 [K14379; EC 3.1.3.2]
- 100951799: C-C motif chemokine 2 [K14624]
- 100952119: C-C motif chemokine 2 [K14624]
- CCL20 (100955938): C-C motif chemokine 20 [K14625]

Name of this pathway: Rheumatoid arthritis - Otolemur garnettii (small-eared galago)
KEGG pathway oga05323
Class: Human Diseases > Immune disease

Rheumatoid arthritis (RA) is a chronic autoimmune joint disease where persistent inflammation affects bone remodeling leading to progressive bone destruction. In RA, abnormal activation of the immune system elevates pro-inflammatory cytokines and chemokines levels, which can promote synovial angiogenesis and leukocyte infiltration. The synovium forms a hyperplastic pannus with infiltrated macrophage-like and fibroblast-like synoviocytes and invades joints by secreting proteinases and inducing osteoclast differentiation.
